Organism: Actinokineospora auranticolor. Proteins placed by automatic annotation (unreviewed entries).

Other members. Genes: CLV40_102272 (A0A2S6GYP8)

Pathway: protein glycosylation (protein modification) in Actinokineospora auranticolor.
